Organism: Lolium perenne
Source: MapMan bin assignment (PLAZA 5.0)

Genes assigned to this bin (1):
- V3.Lp_chr7_0.1G12316

MapMan bin: DNA damage response > DNA damage sensing and signalling > DNA damage checkpoint activation > ATR-ATRIP DNA damage sensor complex > kinase component ATR
Identifier: 14.1.3.1.1
Parent bin: DNA damage response > DNA damage sensing and signalling > DNA damage checkpoint activation > ATR-ATRIP DNA damage sensor complex
